Pathway: Cell adhesion molecules - Odobenus rosmarus divergens (Pacific walrus)
KEGG pathway oro04514
Organism: Odobenus rosmarus divergens (Pacific walrus) (Eukaryotes > Animals > Mammals > Carnivora)
Projected from a reference pathway through KEGG orthologs, so not all of it need apply to this organism.
Class: Environmental Information Processing > Signaling molecules and interaction

Cell adhesion molecules (CAMs) are (glyco)proteins expressed on the cell surface and play a critical role in a wide array of biologic processes that include hemostasis, the immune response, inflammation, embryogenesis, and development of neuronal tissue. There are four main groups: the integrin family, the immunoglobulin superfamily, selectins, and cadherins. Membrane proteins that mediate immune cell–cell interactions fall into different categories, namely those involved in antigen recognition, costimulation and cellular adhesion. Furthermore cell-cell adhesions are important for brain morphology and highly coordinated brain functions such as memory and learning. During early development of the nervous system, neurons elongate their axons towards their targets and establish and maintain synapses through formation of cell-cell adhesions. Cell-cell adhesions also underpin axon-axon contacts and link neurons with supporting schwann cells and oligodendrocytes.

Interactions and regulation (reference wiring, genes placed by orthology)
  CD58 activates CD2.
  CLDN5 group (CLDN5, CLDN14, CLDN2, CLDN25, CLDN18, CLDN11, CLDN19, CLDN8, CLDN17, CLDN24, CLDN3, CLDN4, CLDN16, CLDN1, CLDN20, CLDN7, CLDN10, CLDN23, CLDN9, CLDN6, CLDN15, CLDN12, 101371803 [CLDN], 101382469 [CLDN], 105757464 [CLDN]) binds CLDN5 group.
  OCLN binds OCLN.
  F11R binds F11R and the complex of ITGB2 + ITGAL.
  The complex of ITGB2 + ITGAL activates ICAM1.
  ICAM3 binds the complex of ITGB2 + ITGAL.
  NECTIN3 binds NECTIN1.
  CD80 activates CD28, CTLA4 and CD274.
  CD86 activates CD28 and CTLA4.
  ICOSLG activates ICOS, CD28 and CTLA4.
  VSIR activates IGSF11.
  CD274 activates CD80.
  101372021 [MHC1]/101382309 [MHC1]/101384872 [MHC1] activates CD8A/CD8B.
  ICAM3/ICAM1/ICAM2 activates the complex of ITGB2 + ITGAL.
  F11R binds JAM2 and JAM3.
  JAM3 binds JAM2 and JAM3.
  JAM2 binds JAM2 and JAM3.
  ESAM binds ESAM.
  CDH5 binds CDH5.
  ICAM2 binds the complex of ITGB2 + ITGAL and the complex of ITGB2 + ITGAM.
  The complex of ITGB2 + ITGAM activates ICAM1.
  JAM3 binds the complex of ITGB2 + ITGAM.
  CDH2 activates CDH2.
  L1CAM binds NCAM2/NCAM1 and L1CAM.
  NCAM2/NCAM1 binds NCAM2/NCAM1.
  CADM1 binds CADM1.
  NEGR1 binds NEGR1.
  NFASC binds the complex of CNTNAP1 + CNTN1.
  CNTN2 binds the complex of CNTNAP2 + CNTN2.
  NECTIN1 activates NECTIN1.
  CDH1 activates CDH1.
  101367969 [MHC2] group (101367969 [MHC2], 101368848 [MHC2], 101370206 [MHC2], 101370503 [MHC2], 101370728 [MHC2], 101371503 [MHC2], 101371809 [MHC2], 101372107 [MHC2], 101372409 [MHC2], 101379071 [MHC2], 101379947 [MHC2], 101380246 [MHC2], 101380534 [MHC2]) activates CD4.
  CD274 activates PDCD1.
  CD40 binds CD40LG.
  PVR activates CD226 and TIGIT.
  NECTIN2 activates CD226 and TIGIT.
  NECTIN3 activates TIGIT.
  PECAM1 binds PECAM1.
  CD99L2/CD99 binds CD99L2/CD99.
  The complex of ITGA9 + ITGB1 activates VCAM1.
  VCAM1 binds the complex of ITGB7 + ITGA4.
  JAM2 binds the complex of ITGB1 + ITGA4.
  The complex of ITGB1 + ITGA4 activates VCAM1.
  LRRC4C activates NTNG1.
  LRRC4 activates NTNG2.
  LRRC4B activates PTPRF.
  MPZ binds MPZ.
  MAG binds MAG.
  CDH1 binds CDH1.
  CDH2 binds CDH2.
  PDCD1LG2 activates PDCD1.
  ALCAM binds CD6.
  CD40LG activates CD40.
  CD28 activates CD80.
  CD58 binds CD2.
  JAM3 binds the complex of ITGB2 + ITGAM.
  SELP binds SELPLG.
  SELPLG activates SELP and SELE.
  SELE binds GLG1.
  101379925 [GLYCAM1] binds SELL.
  SELL binds MADCAM1.
  MADCAM1 binds the complex of ITGB7 + ITGA4.
  CD34 binds SELL.
  NRXN2/NRXN1/101368594 [NRXN] activates NLGN2 group (NLGN2, NLGN3, NLGN1, 101384227 [NLGN]).
  PTPRS binds SLITRK1 group (SLITRK1, SLITRK2, SLITRK4, SLITRK5, SLITRK6).
  PTPRD binds SLITRK3.
  NECTIN2 binds NECTIN3.
  The complex of ITGB2 + ITGAL activates CD226 and ICAM3/ICAM1/ICAM2.
  ICAM3/ICAM1/ICAM2 activates the complex of ITGB2 + ITGAL.
  ICAM3/ICAM1/ICAM2 binds the complex of ITGB2 + ITGAL.
  ICAM2 binds the complex of ITGB2 + ITGAL.
  PECAM1 activates PECAM1.
  CNTN1 activates NRCAM.
  NCAM2/NCAM1 activates NCAM2/NCAM1.
  CADM3 binds CADM3.
  101363434 [PTPRM] binds 101363434 [PTPRM].
  NFASC binds the complex of CNTNAP1 + CNTN1.
  CDH3 binds CDH3.
  PTPRC binds CD22.
  SPN binds SIGLEC1.
  ICAM3/ICAM1/ICAM2 binds the complex of ITGB2 + ITGAL.
  JAML binds CXADR.
  L1CAM activates L1CAM.
  CNTN2 binds CNTN2 and L1CAM.
  CNTN2 binds the complex of CNTNAP2 + CNTN2.
  CDH4 activates CDH4.
  CDH15 binds CDH15.

Genes
  NECTIN2 (101362224): nectin-2 [K06531]
  CD2 (101362287): T-cell surface antigen CD2 [K06449]
  CLDN5 (101362409): LOW QUALITY PROTEIN: claudin-5 [K06087]
  CLDN14 (101362824): claudin-14 [K06087]
  PTPRD (101362849): receptor-type tyrosine-protein phosphatase delta isoform X1 [K06777; EC 3.1.3.48]
  CD8A (101363093): T-cell surface glycoprotein CD8 alpha chain isoform X1 [K06458]
  CD80 (101363230): T-lymphocyte activation antigen CD80 [K05412]
  CLDN2 (101363394): claudin-2 [K06087]
  101363434: receptor-type tyrosine-protein phosphatase mu [K05693; EC 3.1.3.48]
  CD8B (101363583): T-cell surface glycoprotein CD8 beta chain isoform X1 [K06459]
  SELPLG (101363607): P-selectin glycoprotein ligand 1 [K06544]
  ITGA4 (101363662): integrin alpha-4 [K06483]
  VTCN1 (101363681): V-set domain-containing T-cell activation inhibitor 1 isoform X1 [K06747]
  CD276 (101363729): CD276 antigen isoform X1 [K06746]
  SELP (101363733): P-selectin [K06496]
  CLDN25 (101363782): putative claudin-25 [K06087]
  LRRC4 (101364375): leucine-rich repeat-containing protein 4 [K16351]
  LRRC4C (101365008): leucine-rich repeat-containing protein 4C [K07523]
  ICOSLG (101365237): LOW QUALITY PROTEIN: ICOS ligand [K06710]
  ITGA9 (101365247): integrin alpha-9 [K06585]
  SLITRK2 (101365367): SLIT and NTRK-like protein 2 [K25833]
  CLDN18 (101365664): claudin-18 isoform X1 [K06087]
  NTNG2 (101365745): netrin-G2 [K16359]
  CLDN11 (101365853): claudin-11 [K06087]
  CXADR (101365916): coxsackievirus and adenovirus receptor isoform X1 [K06788]
  SDC3 (101366603): syndecan-3 [K16337]
  CLDN19 (101366697): claudin-19 [K06087]
  ICAM3 (101366770): intercellular adhesion molecule 3 [K06486]
  CDH4 (101367226): cadherin-4 isoform X1 [K06797]
  CDH15 (101367589): cadherin-15 [K06809]
  NECTIN3 (101367874): nectin-3 isoform X1 [K06592]
  101367969: HLA class II histocompatibility antigen, DO alpha chain [K06752]
  SLITRK1 (101368242): SLIT and NTRK-like protein 1 [K25832]
  TIGIT (101368593): T-cell immunoreceptor with Ig and ITIM domains [K16350]
  101368594: neurexin [K07377]
  ITGAV (101368762): integrin alpha-V isoform X1 [K06487]
  CLDN8 (101368843): claudin-8 [K06087]
  101368848: LOW QUALITY PROTEIN: HLA class II histocompatibility antigen, DP beta 1 chain [K06752]
  NTNG1 (101369144): netrin-G1 [K07522]
  CLDN17 (101369147): claudin-17 [K06087]
  PDCD1 (101369267): programmed cell death protein 1 [K06744]
  CLDN24 (101369392): putative claudin-24 [K06087]
  MPZ (101369448): myelin protein P0 [K06770]
  PTPRS (101369587): receptor-type tyrosine-protein phosphatase S [K06778; EC 3.1.3.48]
  NLGN2 (101369606): neuroligin-2 isoform X1 [K07378]
  101370206: SLA class II histocompatibility antigen, DQ haplotype D alpha chain-like [K06752]
  CDH2 (101370273): cadherin-2 isoform X1 [K06736]
  CD4 (101370279): T-cell surface glycoprotein CD4 [K06454]
  PTPRF (101370314): receptor-type tyrosine-protein phosphatase F isoform X1 [K05695; EC 3.1.3.48]
  PECAM1 (101370338): platelet endothelial cell adhesion molecule [K06471]
  NRXN2 (101370374): neurexin-2-beta isoform X1 [K07377]
  101370503: HLA class II histocompatibility antigen, DQ beta 1 chain-like isoform X1 [K06752]
  VCAM1 (101370513): vascular cell adhesion protein 1 isoform X1 [K06527]
  ITGAL (101370679): integrin alpha-L [K05718]
  101370728: DLA class II histocompatibility antigen, DR-1 beta chain-like [K06752]
  CD22 (101370982): B-cell receptor CD22 isoform X1 [K06467]
  ITGB7 (101371307): integrin beta-7 [K06590]
  101371503: HLA class II histocompatibility antigen, DM beta chain [K06752]
  VSIR (101371534): V-type immunoglobulin domain-containing suppressor of T-cell activation [K23268]
  MAG (101371672): myelin-associated glycoprotein isoform X1 [K06771]
  101371803: claudin-6-like [K06087]
  101371809: HLA class II histocompatibility antigen, DO beta chain [K06752]
  101372021: HLA class I histocompatibility antigen, A-36 alpha chain-like [K06751]
  101372107: HLA class II histocompatibility antigen, DM alpha chain [K06752]
  CADM1 (101372159): cell adhesion molecule 1 isoform X1 [K06781]
  CLDN3 (101372272): claudin-3 [K06087]
  PVR (101372282): poliovirus receptor [K06539]
  NRXN1 (101372301): neurexin-1-beta isoform X1 [K07377]
  101372409: LOW QUALITY PROTEIN: HLA class II histocompatibility antigen, DP alpha 1 chain [K06752]
  NCAM2 (101372506): neural cell adhesion molecule 2 [K06491]
  CLDN4 (101372563): claudin-4 [K06087]
  CD99L2 (101372796): CD99 antigen-like protein 2 [K06520]
  NLGN3 (101373038): neuroligin-3 isoform X1 [K07378]
  CLDN16 (101373119): claudin-16 [K06087]
  ICOS (101373170): inducible T-cell costimulator [K06713]
  NLGN1 (101373197): neuroligin-1 isoform X2 [K07378]
  LRRC4B (101373382): leucine-rich repeat-containing protein 4B [K16360]
  CLDN1 (101373403): claudin-1 [K06087]
  CTLA4 (101373461): cytotoxic T-lymphocyte protein 4 isoform X1 [K06538]
  CLDN20 (101373623): claudin-20 [K06087]
  CLDN7 (101373801): claudin-7 [K06087]
  CD28 (101374233): T-cell-specific surface glycoprotein CD28 [K06470]
  ALCAM (101374339): CD166 antigen isoform X1 [K06547]
  ITGB8 (101374393): integrin beta-8 [K06591]
  CADM3 (101374618): cell adhesion molecule 3 isoform X1 [K06780]
  CD6 (101374625): T-cell differentiation antigen CD6 [K06456]
  NECTIN1 (101374642): nectin-1 [K06081]
  ITGAM (101374774): integrin alpha-M [K06461]
  SDC1 (101374997): syndecan-1 [K06257]
  ESAM (101375331): endothelial cell-selective adhesion molecule [K06787]
  CDH1 (101375608): cadherin-1 [K05689]
  ICAM1 (101375646): intercellular adhesion molecule 1 [K06490]
  CNTNAP2 (101375878): LOW QUALITY PROTEIN: contactin-associated protein-like 2 [K07380]
  CDH3 (101375889): cadherin-3 [K06796]
  PTPRC (101376134): receptor-type tyrosine-protein phosphatase C [K06478; EC 3.1.3.48]
  CDH5 (101376474): cadherin-5 [K06533]
  SLITRK4 (101377191): SLIT and NTRK-like protein 4 isoform X1 [K25835]
  ITGA8 (101377347): integrin alpha-8 isoform X1 [K06584]
  PDCD1LG2 (101378190): programmed cell death 1 ligand 2 [K06708]
  OCLN (101378274): occludin isoform X1 [K06088]
  CD274 (101378489): programmed cell death 1 ligand 1 [K06745]
  SDC2 (101378703): syndecan-2 [K16336]
  CD34 (101378819): hematopoietic progenitor cell antigen CD34 isoform X1 [K06474]
  101379071: HLA class II histocompatibility antigen, DR alpha chain [K06752]
  SIGLEC1 (101379213): sialoadhesin [K06548]
  CNTNAP1 (101379259): contactin-associated protein 1 isoform X2 [K07379]
  CLDN10 (101379450): claudin-10 isoform X1 [K06087]
  CLDN23 (101379476): claudin-23 [K06087]
  CD226 (101379517): CD226 antigen [K06567]
  L1CAM (101379544): neural cell adhesion molecule L1 isoform X1 [K06550]
  JAM2 (101379768): junctional adhesion molecule B isoform X2 [K06735]
  101379925: glycosylation dependent cell adhesion molecule 1 [K06815]
  101379947: H-2 class II histocompatibility antigen, E-S beta chain-like [K06752]
  101380246: DLA class II histocompatibility antigen, DR-1 beta chain-like [K06752]
  101380534: HLA class II histocompatibility antigen, DR alpha chain-like [K06752]
  SLITRK3 (101381415): SLIT and NTRK-like protein 3 [K25834]
  JAM3 (101381442): junctional adhesion molecule C [K06785]
  CD40 (101381578): tumor necrosis factor receptor superfamily member 5 [K03160]
  CLDN9 (101381666): claudin-9 [K06087]
  ICAM2 (101381675): intercellular adhesion molecule 2 [K06523]
  NEGR1 (101381810): neuronal growth regulator 1 isoform X1 [K06775]
  CLDN6 (101381944): claudin-6 [K06087]
  NRCAM (101382076): neuronal cell adhesion molecule isoform X1 [K06756]
  101382309: HLA class I histocompatibility antigen, B-41 alpha chain-like [K06751]
  NEO1 (101382310): neogenin isoform X1 [K06766]
  101382469: claudin-9-like [K06087]
  CD40LG (101382563): CD40 ligand isoform X1 [K03161]
  CNTN1 (101382907): contactin-1 isoform X1 [K06759]
  ITGA6 (101383404): integrin alpha-6 isoform X1 [K06485]
  ITGB2 (101383612): integrin beta-2 [K06464]
  NFASC (101383810): neurofascin isoform X2 [K06757]
  MADCAM1 (101383831): mucosal addressin cell adhesion molecule 1 [K06779]
  CLDN15 (101383859): claudin-15 [K06087]
  SLITRK6 (101383958): SLIT and NTRK-like protein 6 [K25837]
  101384227: neuroligin [K07378]
  SELL (101384263): L-selectin [K06495]
  CNTN2 (101384281): contactin-2 [K06760]
  CD99 (101384330): CD99 antigen [K06520]
  CLDN12 (101384379): claudin-12 [K06087]
  SELE (101384541): E-selectin [K06494]
  JAML (101384590): junctional adhesion molecule-like [K28137]
  SPN (101384776): leukosialin [K06477]
  101384872: class I histocompatibility antigen, Gogo-C*0201 alpha chain-like [K06751]
  SDC4 (101385158): syndecan-4 [K16338]
  ITGB1 (101385291): integrin beta-1 isoform X1 [K05719]
  GLG1 (101385347): Golgi apparatus protein 1 [K06816]
  SLITRK5 (101385385): SLIT and NTRK-like protein 5 [K25836]
  IGSF11 (101385510): immunoglobulin superfamily member 11 [K06791]
  VCAN (101386006): versican core protein isoform X1 [K06793]
  CD86 (101386232): T-lymphocyte activation antigen CD86 isoform X1 [K05413]
  F11R (101386305): junctional adhesion molecule A [K06089]
  CD58 (101386454): LOW QUALITY PROTEIN: lymphocyte function-associated antigen 3 [K06492]
  NCAM1 (101386765): neural cell adhesion molecule 1 isoform X2 [K06491]
  105757464: claudin-9-like [K06087]

Related pathways
  Adherens junction; Tight junction; Complement and coagulation cascades; T cell receptor signaling pathway; Leukocyte transendothelial migration
